# BGIOSGA004888 targets

Organism: Oryza sativa Indica Group
Source: PlantRegMap
Method: promoter scan with the factor's binding motif, no further support

Genes with the motif in their promoter (370):
BGIOSGA000253 BGIOSGA000254 BGIOSGA000298 BGIOSGA000303 BGIOSGA000535 BGIOSGA000666 BGIOSGA000869 BGIOSGA001083 BGIOSGA001216 BGIOSGA001457 BGIOSGA001628 BGIOSGA001692 BGIOSGA001830 BGIOSGA002119 BGIOSGA002167 BGIOSGA002264 BGIOSGA002606 BGIOSGA002752 BGIOSGA002816 BGIOSGA002854 BGIOSGA002999 BGIOSGA003019 BGIOSGA003032 BGIOSGA003070 BGIOSGA003132
BGIOSGA003254 BGIOSGA003350 BGIOSGA003703 BGIOSGA003946 BGIOSGA003966 BGIOSGA004003 BGIOSGA004209 BGIOSGA004223 BGIOSGA004316 BGIOSGA004485 BGIOSGA004647 BGIOSGA004665 BGIOSGA004871 BGIOSGA004940 BGIOSGA005047 BGIOSGA005059 BGIOSGA005106 BGIOSGA005267 BGIOSGA005289 BGIOSGA005362 BGIOSGA005388 BGIOSGA005463 BGIOSGA005747 BGIOSGA005874 BGIOSGA005884
BGIOSGA006111 BGIOSGA006174 BGIOSGA006346 BGIOSGA006654 BGIOSGA006660 BGIOSGA006719 BGIOSGA006744 BGIOSGA006834 BGIOSGA007255 BGIOSGA007277 BGIOSGA007337 BGIOSGA007563 BGIOSGA007607 BGIOSGA007633 BGIOSGA007645 BGIOSGA007683 BGIOSGA007686 BGIOSGA007876 BGIOSGA007892 BGIOSGA007925 BGIOSGA007963 BGIOSGA008009 BGIOSGA008047 BGIOSGA008104 BGIOSGA008124
BGIOSGA008150 BGIOSGA008152 BGIOSGA008201 BGIOSGA008248 BGIOSGA008310 BGIOSGA008346 BGIOSGA008775 BGIOSGA008842 BGIOSGA008894 BGIOSGA009048 BGIOSGA009100 BGIOSGA009154 BGIOSGA009330 BGIOSGA009445 BGIOSGA009472 BGIOSGA009474 BGIOSGA009499 BGIOSGA009529 BGIOSGA009738 BGIOSGA009757 BGIOSGA009837 BGIOSGA010071 BGIOSGA010072 BGIOSGA010168 BGIOSGA010171
BGIOSGA010219 BGIOSGA010220 BGIOSGA010544 BGIOSGA010560 BGIOSGA010708 BGIOSGA010831 BGIOSGA011015 BGIOSGA011023 BGIOSGA011105 BGIOSGA011216 BGIOSGA011424 BGIOSGA011456 BGIOSGA011541 BGIOSGA011639 BGIOSGA011838 BGIOSGA011991 BGIOSGA012024 BGIOSGA012054 BGIOSGA012137 BGIOSGA012222 BGIOSGA012226 BGIOSGA012245 BGIOSGA012494 BGIOSGA012495 BGIOSGA012571
BGIOSGA012581 BGIOSGA012638 BGIOSGA012712 BGIOSGA012721 BGIOSGA012733 BGIOSGA012758 BGIOSGA012850 BGIOSGA012994 BGIOSGA013113 BGIOSGA013297 BGIOSGA013377 BGIOSGA013473 BGIOSGA013512 BGIOSGA013513 BGIOSGA013677 BGIOSGA013716 BGIOSGA013800 BGIOSGA013890 BGIOSGA013891 BGIOSGA013934 BGIOSGA014160 BGIOSGA014184 BGIOSGA014215 BGIOSGA014261 BGIOSGA014469
BGIOSGA014504 BGIOSGA014578 BGIOSGA014757 BGIOSGA015024 BGIOSGA015095 BGIOSGA015101 BGIOSGA015179 BGIOSGA015186 BGIOSGA015274 BGIOSGA015279 BGIOSGA015294 BGIOSGA015315 BGIOSGA015341 BGIOSGA015360 BGIOSGA015427 BGIOSGA015563 BGIOSGA015615 BGIOSGA015654 BGIOSGA015764 BGIOSGA015804 BGIOSGA015806 BGIOSGA015968 BGIOSGA016369 BGIOSGA016631 BGIOSGA016829
BGIOSGA016904 BGIOSGA016982 BGIOSGA017070 BGIOSGA017192 BGIOSGA017354 BGIOSGA017403 BGIOSGA017833 BGIOSGA018500 BGIOSGA018556 BGIOSGA018725 BGIOSGA018829 BGIOSGA018865 BGIOSGA019058 BGIOSGA019128 BGIOSGA019133 BGIOSGA019802 BGIOSGA019886 BGIOSGA019994 BGIOSGA020007 BGIOSGA020101 BGIOSGA020124 BGIOSGA020272 BGIOSGA020366 BGIOSGA020780 BGIOSGA020784
BGIOSGA020823 BGIOSGA020834 BGIOSGA020873 BGIOSGA021031 BGIOSGA021105 BGIOSGA021123 BGIOSGA021299 BGIOSGA021606 BGIOSGA021732 BGIOSGA022059 BGIOSGA022432 BGIOSGA022732 BGIOSGA022740 BGIOSGA022786 BGIOSGA022941 BGIOSGA023003 BGIOSGA023058 BGIOSGA023182 BGIOSGA023256 BGIOSGA023731 BGIOSGA024030 BGIOSGA024211 BGIOSGA024232 BGIOSGA024297 BGIOSGA024310
BGIOSGA024339 BGIOSGA024446 BGIOSGA024598 BGIOSGA024642 BGIOSGA024680 BGIOSGA024688 BGIOSGA024740 BGIOSGA024794 BGIOSGA025037 BGIOSGA025105 BGIOSGA025179 BGIOSGA025372 BGIOSGA025591 BGIOSGA025592 BGIOSGA025622 BGIOSGA025779 BGIOSGA025794 BGIOSGA025849 BGIOSGA025940 BGIOSGA026021 BGIOSGA026060 BGIOSGA026485 BGIOSGA026529 BGIOSGA026751 BGIOSGA026800
BGIOSGA027018 BGIOSGA027107 BGIOSGA027180 BGIOSGA027213 BGIOSGA027239 BGIOSGA027302 BGIOSGA027492 BGIOSGA027505 BGIOSGA027587 BGIOSGA027676 BGIOSGA027866 BGIOSGA028110 BGIOSGA028426 BGIOSGA028441 BGIOSGA028474 BGIOSGA028506 BGIOSGA028507 BGIOSGA028654 BGIOSGA028674 BGIOSGA028756 BGIOSGA029128 BGIOSGA029473 BGIOSGA029492 BGIOSGA029638 BGIOSGA029668
BGIOSGA029715 BGIOSGA029846 BGIOSGA029975 BGIOSGA030023 BGIOSGA030135 BGIOSGA030146 BGIOSGA030240 BGIOSGA030394 BGIOSGA030562 BGIOSGA030737 BGIOSGA030810 BGIOSGA030820 BGIOSGA030856 BGIOSGA030864 BGIOSGA030898 BGIOSGA031468 BGIOSGA031606 BGIOSGA031782 BGIOSGA031936 BGIOSGA032123 BGIOSGA032250 BGIOSGA032265 BGIOSGA032400 BGIOSGA032425 BGIOSGA032480
BGIOSGA032626 BGIOSGA032697 BGIOSGA032716 BGIOSGA032831 BGIOSGA032965 BGIOSGA033427 BGIOSGA033463 BGIOSGA033621 BGIOSGA033628 BGIOSGA033806 BGIOSGA033942 BGIOSGA034015 BGIOSGA034099 BGIOSGA034135 BGIOSGA034181 BGIOSGA034356 BGIOSGA034392 BGIOSGA034446 BGIOSGA034708 BGIOSGA035057 BGIOSGA035099 BGIOSGA035236 BGIOSGA035267 BGIOSGA035565 BGIOSGA035664
BGIOSGA035668 BGIOSGA035884 BGIOSGA036151 BGIOSGA036175 BGIOSGA036210 BGIOSGA036407 BGIOSGA036485 BGIOSGA036562 BGIOSGA036581 BGIOSGA036582 BGIOSGA036588 BGIOSGA036890 BGIOSGA037127 BGIOSGA037205 BGIOSGA037220 BGIOSGA037317 BGIOSGA037463 BGIOSGA038000 BGIOSGA038074 BGIOSGA038144 BGIOSGA038225 BGIOSGA038357 BGIOSGA038397 BGIOSGA038440 BGIOSGA038552
BGIOSGA038577 BGIOSGA038674 BGIOSGA038731 BGIOSGA038736 BGIOSGA038843 BGIOSGA039055 BGIOSGA039189 BGIOSGA039332 BGIOSGA039421 BGIOSGA039508 BGIOSGA039699 BGIOSGA039745 BGIOSGA039809 BGIOSGA039840 BGIOSGA039844 BGIOSGA039975 BGIOSGA040458 BGIOSGA040465 BGIOSGA040550 BGIOSGA040595
